Pathway: IgSF CAM signaling - Hirundo rustica (Barn swallow)
KEGG pathway hrt04517
Organism: Hirundo rustica (Barn swallow) (Eukaryotes > Animals > Birds > Passeriformes)
The steps and any description are KEGG's general ones. This genome's genes are matched to them by orthology.

Interactions and regulation (reference wiring, genes placed by orthology):
- Key: -> activation, -| inhibition, => induced expression, =| repressed expression, --- binding, -+- dissociation, ..> indirect effect, -/- lost interaction, ... state change.
- NRCAM --- NRCAM
- NRCAM -> the complex of NRP2 + PLXNA4/PLXNA1/PLXNA2; ANK2/ANK3; EZR; KCNQ2/KCNQ3
- ANK2/ANK3 --- SPTBN1 group (SPTBN1, SPTBN5, SPTAN1, 120747641 [SPTBN2])
- EZR --- ACTB/ACTG1/120758534 [ACTB_G1]
- PTK2 -> FYN/FGR/SRC
- FYN/FGR/SRC -> RHOA
- NFASC --- NRCAM
- CNTN1/CNTN2 --- NRCAM
- GLDN --- NRCAM
- NTN3/NTN1 --- UNC5C group (UNC5C, UNC5B, UNC5A, UNC5D)
- UNC5C group -> PTPN11
- SRC -> UNC5C group (phosphorylation)
- PTK2 -> UNC5C group (phosphorylation)
- PAK1 -> CDC42; RAC1
- PLCG1/PLCG2/120750365 [PLCG1] -> D-myo-Inositol 1,4,5-trisphosphate
- JAM2/JAM3 --- JAM2
- JAM2 -> the complex of PARD3 + PARD6A/PARD6B/120763355 [PARD6] + PRKCI; TJP1/TJP2
- ITGA4/ITGB1 --- JAM2
- JAM2/JAM3 --- JAM3
- JAM3 -> the complex of PARD3 + PARD6A/PARD6B/120763355 [PARD6] + PRKCI; TJP1/TJP2
- CXADR --- JAM3
- ITGB2 --- JAM3
- AFDN -> RAP1A/RAP1B
- RAPGEF6/RAPGEF2 -> RAP1A/RAP1B
- GLDN --- NFASC
- NFASC -> ANK2/ANK3; EZR; SCN8A
- MAP2 --- TUBAL3 group (TUBAL3, TUBA8, TUBA1A, TUBB6, TUBB3, TUBB1, TUBB4B, 120754853 [TUBA], 120754957 [TUBA], 120757006 [TUBA], 120762739 [TUBA], 120764463 [TUBA], 120764465 [TUBA], 120750287 [TUBB], 120751773 [TUBB])
- SLIT1/SLIT2 --- ROBO1/ROBO2
- ROBO1/ROBO2 -> SRGAP1/SRGAP3/SRGAP2; ABL1
- ROBO1/ROBO2 -| AKT3/AKT1/120748068 [AKT]
- ABL1 -| CTNNB1 (phosphorylation)
- CTNNB1 --- CDH2
- SRGAP1/SRGAP3/SRGAP2 -| CDC42; RHOA
- AKT3/AKT1/120748068 [AKT] -| GSK3B (phosphorylation)
- GSK3B -| CTNNB1 (phosphorylation)
- ROBO3 -> ROBO1/ROBO2
- ITGB3 --- JAM3
- IGSF5 --- IGSF5
- IGSF5 -> MAGI1
- JAM3/120762482 [JAML] --- CXADR
- CXADR -> TJP1; MPDZ; MAGI1; RAPGEF6
- MAGI1 -> RAP1A/RAP1B
- RAPGEF6 -> RAP1A/RAP1B
- CXADR --- CXADR
- NRCAM --- NFASC
- the complex of CNTNAP1 + CNTN1 --- NFASC
- SLIT2 --- ROBO2
- ROBO2 -> SRGAP1/SRGAP3/SRGAP2
- SRGAP1/SRGAP3/SRGAP2 -| the complex of MYH9/MYH11/MYH10 + MYL9/120758110 [MYL12]/120758125 [MYL12]
- the complex of WASL + PAK4 group (PAK4, PAK6, PAK1, PAK2, PAK3, 120750162 [PAK3], 120761930 [PAK3], 120761941 [PAK3], 120764542 [PAK3], 120764589 [PAK3], 120765810 [PAK3], 120765811 [PAK3], 120765814 [PAK3], 120765826 [PAK3], 120765827 [PAK3], 120765828 [PAK3], 120765834 [PAK3], 120765835 [PAK3], 120765841 [PAK3]) -> ACTB/ACTG1/120758534 [ACTB_G1]
- 120762658 [ESAM] --- 120762658 [ESAM]
- 120762658 [ESAM] -> MAGI1
- CLMP --- CLMP
- CLMP -> TJP1
- 120762482 [JAML] --- 120762482 [JAML]
- CXADR --- 120762482 [JAML]
- CNTN1 --- CNTN1
- CNTN1 -> EPB41L2/EPB41L3/EPB41L1; FYN/FGR
- EPB41L2/EPB41L3/EPB41L1 --- SPTAN1/120747641 [SPTBN2]
- NFASC --- CNTN1
- NRCAM --- CNTN1
- PTPRZ1 --- CNTN1
- CNTN2 --- CNTN2
- CNTN2 -> EPB41L2/EPB41L3/EPB41L1; KCNA1/KCNA4/KCNA6; LYN
- CNTNAP1 -> CNTN1
- SLIT2 --- the complex of ROBO1 + ROBO4
- the complex of ROBO1 + ROBO4 -> UNC5C group; CDC42; PXN; GIT1
- UNC5C group -| KDR
- GIT1 -| ARF6
- ARF6 -> RAC1
- PXN -| ARF6
- CDC42 -> BAIAP2
- BAIAP2 -> ACTB/ACTG1/120758534 [ACTB_G1] (indirect effect)
- SLIT3 --- the complex of ROBO1 + ROBO4
- ITGA4/ITGB1 --- 120762482 [JAML]
- PTPRD/PTPRF/PTPRS --- PTPRD/PTPRF/PTPRS
- PTPRD/PTPRF/PTPRS -> PPFIA2/PPFIA1/PPFIA4; the complex of CASKIN1/CASKIN2 + CASK; TRIO
- PPFIA2/PPFIA1/PPFIA4 -> ERC1; RIMS1; GIT1; GRIP1/GRIP2
- TRIO -> RHOA; RAC1
- LRFN5 --- PTPRD/PTPRF/PTPRS
- LRRC4C --- PTPRF
- NCAM2/NCAM1 --- CNTN2
- NRCAM --- CNTN2
- APP --- CNTN2
- PTPRZ1 --- CNTN2
- CNTNAP2 -> CNTN2
- KIRREL3 --- KIRREL3
- KIRREL3 -> CD2AP; TJP1; the complex of PARD3 + PARD6A/PARD6B/120763355 [PARD6] + PRKCI; CASK
- TJP1 -> MAGI1/MAGI2 (indirect effect)
- MAGI1/MAGI2 -> ACTB/ACTG1/120758534 [ACTB_G1]
- CD2AP -> NPHS2 (indirect effect)
- NPHS2 -> TRPC6; ACTB/ACTG1/120758534 [ACTB_G1]
- WASL -> ARPC5 group (ARPC5, ARPC5L, ARPC4, ARPC3, ARPC1A, ARPC1B, ACTR3B, ACTR3, ACTR2, ARPC2) (indirect effect)
- ARPC5 group -> ACTB/ACTG1/120758534 [ACTB_G1]
- NTRK3 --- PTPRS
- PTPRS -> CTNNB1 (dephosphorylation)
- CTNNB1 --- CDH1
- SLITRK1 group (SLITRK1, SLITRK5, SLITRK6, SLITRK2) --- PTPRS
- IL1RAPL1/IL1RAPL2 --- PTPRD
- PTPRD -> MTSS2/MTSS1
- IL1RAP --- PTPRD
- NLGN4X/NLGN1/NLGN3 --- PTPRD
- MPZ --- MPZ
- MPZ -> 120753038 [PMP2]; PMP22; MBP
- RHOA/RAC1 -> PTK2; BCAR1; PXN; MYLK4 group (MYLK4, MYLK, MYLK3, MYLK2, 120763591 [MYLK]) (indirect effect)
- RHOA/RAC1 -> MSN/RDX/EZR; ACTN1
- ACTN1 --- ACTB/ACTG1/120758534 [ACTB_G1]
- MSN/RDX/EZR --- ACTB/ACTG1/120758534 [ACTB_G1]
- PRKCA/PRKCB -> MAPK11 group (MAPK11, MAPK12, MAPK13, MAPK14); MAPK10/MAPK8/MAPK9; MAPK1 (indirect effect)
- SLITRK1/SLITRK3/SLITRK2 --- PTPRD
- NECTIN3/NECTIN1/NECTIN4 --- NECTIN1
- NECTIN1 -> AFDN
- AFDN -> LMO7; SSX2IP; ACTN1; SORBS1; VCL; CDC42
- SSX2IP -> ACTB/ACTG1/120758534 [ACTB_G1]
- LMO7 -> ACTB/ACTG1/120758534 [ACTB_G1]
- ACTN1 -> ACTB/ACTG1/120758534 [ACTB_G1]
- CDC42 -> IQGAP1 (indirect effect)
- RAP1A/RAP1B -> IQGAP1 (indirect effect)
- SORBS1 -> ACTB/ACTG1/120758534 [ACTB_G1]
- VCL -> ACTB/ACTG1/120758534 [ACTB_G1]
- CD96 --- NECTIN1
- NECTIN3/NECTIN1/NECTIN4 --- NECTIN3
- NECTIN3 -> AFDN
- NECTIN1/NECTIN4 --- NECTIN4
- NECTIN4 -> AFDN
- CADM1 group (CADM1, CADM2, CADM3, NECTIN1) --- CADM3
- CADM3 -> CASK; MPP3/PALS2; EPB41L2/EPB41L3/EPB41L1
- MPP3/PALS2 -> ACTB/ACTG1/120758534 [ACTB_G1] (indirect effect)
- CASK -> ACTB/ACTG1/120758534 [ACTB_G1] (indirect effect)
- EPB41L2/EPB41L3/EPB41L1 -> ACTB/ACTG1/120758534 [ACTB_G1] (indirect effect)
- CADM2 group (CADM1, CADM2, NECTIN3, CADM3) --- CADM1
- CADM1 -> CASK; MPP3/PALS2; EPB41L2/EPB41L3/EPB41L1
- 120764265 [CD84] --- 120764265 [CD84]
- 120764265 [CD84] -> SH2D1A; 120749371 [SH2D1B]; PTPN6/PTPN11; INPP5D; CSK
- SH2D1A -> FYN/FGR/LCK
- FYN/FGR/LCK -> PRKCQ; INPP5D (phosphorylation)
- INPP5D -> DOK1/DOK2 (indirect effect)
- DOK1/DOK2 -> RASA1/120764944 [RASA1] (indirect effect)
- 120749371 [SH2D1B] -> FYN/FGR
- FYN/FGR -> PLCG1/PLCG2/120750365 [PLCG1] (phosphorylation)
- PLCG1/PLCG2/120750365 [PLCG1] -> Calcium cation (indirect effect)
- PLCG1/PLCG2/120750365 [PLCG1] -> MAPK1 (indirect effect)
- CRTAM --- CADM1
- CD226 -> the complex of ITGB2 + FYN/FGR; GRB2
- GRB2 -> LCP2
- GRB2 -> PIK3R3 group (PIK3R3, PIK3R2, PIK3R1, PIK3CA, PIK3CB, PIK3CD) (indirect effect)
- PIK3R3 group -> AKT3/AKT1/120748068 [AKT] (indirect effect)
- AKT3/AKT1/120748068 [AKT] -| FOXO1 (phosphorylation)
- LCP2 -> VAV3/VAV2/120747838 [VAV] (indirect effect)
- VAV3/VAV2/120747838 [VAV] -> PLCG1/PLCG2/120750365 [PLCG1] (indirect effect)
- GRB2 -> INPP5D
- INPP5D -| MAP2K1/MAP2K2; PIK3R3 group; TRAF6 (indirect effect)
- 120748806 [CD80] --- CD28
- CD28 -> PIK3R3 group; GRB2
- PIK3R3 group -> PDPK1 (indirect effect)
- PDPK1 -> AKT3/AKT1/120748068 [AKT] (indirect effect)
- CD86 --- CD28
- NECTIN1 --- CD96
- CD96 -> GRB2

Genes:
- MYLK4 (120749980): myosin light chain kinase family member 4 isoform X1 [K00907; EC 2.7.11.18]
- MYLK (120754873): myosin light chain kinase, smooth muscle isoform X1 [K00907; EC 2.7.11.18]
- MYLK3 (120757561): myosin light chain kinase 3 isoform X1 [K00907; EC 2.7.11.18]
- MYLK2 (120760151): myosin light chain kinase 2, skeletal/cardiac muscle [K00907; EC 2.7.11.18]
- 120763591: myosin light chain kinase, smooth muscle-like isoform X1 [K00907; EC 2.7.11.18]
- PIK3CA (120756929): phosphatidylinositol 4,5-bisphosphate 3-kinase catalytic subunit alpha isoform [K00922; EC 2.7.1.153]
- PIK3CB (120757477): phosphatidylinositol 4,5-bisphosphate 3-kinase catalytic subunit beta isoform [K00922; EC 2.7.1.153]
- PIK3CD (120762378): LOW QUALITY PROTEIN: phosphatidylinositol 4,5-bisphosphate 3-kinase catalytic subunit delta isoform [K00922; EC 2.7.1.153]
- 120750365: 1-phosphatidylinositol 4,5-bisphosphate phosphodiesterase gamma-1-like [K01116; EC 3.1.4.11]
- PLCG1 (120760230): 1-phosphatidylinositol 4,5-bisphosphate phosphodiesterase gamma-1 isoform X1 [K01116; EC 3.1.4.11]
- CTNNB1 (120754915): catenin beta 1 [K02105]
- PIK3R3 (120756367): phosphatidylinositol 3-kinase regulatory subunit gamma isoform X1 [K02649]
- PIK3R2 (120763569): phosphatidylinositol 3-kinase regulatory subunit beta [K02649]
- PIK3R1 (120765192): phosphatidylinositol 3-kinase regulatory subunit alpha isoform X1 [K02649]
- PRKCA (120760797): protein kinase C alpha type isoform X1 [K02677; EC 2.7.11.13]
- GSK3B (120765763): glycogen synthase kinase-3 beta isoform X1 [K03083; EC 2.7.11.26]
- INPP5D (120757344): phosphatidylinositol 3,4,5-trisphosphate 5-phosphatase 1 [K03084; EC 3.1.3.86]
- TRAF6 (120754032): TNF receptor-associated factor 6 [K03175; EC 2.3.2.27]
- FGA (120752778): fibrinogen alpha chain [K03903]
- FGB (120752776): fibrinogen beta chain [K03904]
- FGG (120752779): fibrinogen gamma chain [K03905]
- PARD3 (120751183): LOW QUALITY PROTEIN: partitioning defective 3 homolog [K04237]
- 120764944: Ras GTPase-activating protein 1 [K04352]
- RASA1 (120765031): Ras GTPase-activating protein 1 [K04352]
- RAP1A (120762694): ras-related protein Rap-1A [K04353]
- FGFR1 (120764055): fibroblast growth factor receptor 1 isoform X2 [K04362; EC 2.7.10.1]
- GRB2 (120760930): growth factor receptor-bound protein 2 [K04364]
- MAP2K1 (120758598): dual specificity mitogen-activated protein kinase kinase 1 [K04368; EC 2.7.12.2]
- MAP2K2 (120763546): dual specificity mitogen-activated protein kinase kinase 2 [K04369; EC 2.7.12.2]
- MAPK1 (120760754): mitogen-activated protein kinase 1 [K04371; EC 2.7.11.24]
- RAC1 (120759467): ras-related C3 botulinum toxin substrate 1 [K04392]
- CDC42 (120762393): cell division control protein 42 homolog isoform X1 [K04393]
- PAK1 (120748427): serine/threonine-protein kinase PAK 1 [K04409; EC 2.7.11.1]
- PAK2 (120757077): serine/threonine-protein kinase PAK 2 [K04410; EC 2.7.11.1]
- MAPK10 (120752924): mitogen-activated protein kinase 10 isoform X1 [K04440; EC 2.7.11.24]
- MAPK8 (120755638): mitogen-activated protein kinase 8 isoform X1 [K04440; EC 2.7.11.24]
- MAPK9 (120759043): mitogen-activated protein kinase 9 isoform X1 [K04440; EC 2.7.11.24]
- MAPK11 (120751527): mitogen-activated protein kinase 11 isoform X1 [K04441; EC 2.7.11.24]
- MAPK12 (120751528): mitogen-activated protein kinase 12 isoform X1 [K04441; EC 2.7.11.24]
- MAPK13 (120762702): mitogen-activated protein kinase 13 isoform X2 [K04441; EC 2.7.11.24]
- MAPK14 (120762703): mitogen-activated protein kinase 14 isoform X1 [K04441; EC 2.7.11.24]
- 120748068: RAC-beta serine/threonine-protein kinase [K04456; EC 2.7.11.1]
- AKT3 (120749824): RAC-gamma serine/threonine-protein kinase [K04456; EC 2.7.11.1]
- AKT1 (120754015): RAC-alpha serine/threonine-protein kinase isoform X1 [K04456; EC 2.7.11.1]
- RHOA (120758077): transforming protein RhoA [K04513]
- APP (120748762): amyloid-beta precursor protein isoform X1 [K04520]
- IL1RAP (120757315): interleukin 1 receptor accessory protein [K04723]
- SCN8A (120764510): voltage-gated sodium channel type VIII alpha [K04840]
- KCNA1 (120751973): potassium voltage-gated channel Shaker-related subfamily A member 1 [K04874]
- KCNA4 (120754653): potassium voltage-gated channel Shaker-related subfamily A member 4 [K04877]
- KCNA6 (120752096): potassium voltage-gated channel Shaker-related subfamily A member 6 [K04879]
- KCNQ2 (120760092): potassium voltage-gated channel KQT-like subfamily member 2 [K04927]
- KCNQ3 (120759840): potassium voltage-gated channel KQT-like subfamily member 3 [K04928]
- TRPC6 (120748672): transient receptor potential cation channel subfamily C member 6 [K04969]
- KDR (120753051): vascular endothelial growth factor receptor 2 isoform X1 [K05098; EC 2.7.10.1]
- NTRK3 (120758597): NT-3 growth factor receptor isoform X4 [K05101; EC 2.7.10.1]
- IL1RAPL1 (120749595): interleukin-1 receptor accessory protein-like 1 [K05170]
- IL1RAPL2 (120765915): X-linked interleukin-1 receptor accessory protein-like 2 [K05170]
- 120748806: T-lymphocyte activation antigen CD80-like [K05412]
- CD86 (120749017): T-lymphocyte activation antigen CD86 [K05413]
- BAIAP2 (120760826): brain-specific angiogenesis inhibitor 1-associated protein 2 isoform X1 [K05627]
- MAGI2 (120751460): atrophin-1 interacting protein 1 [K05629]
- MAGI1 (120758152): membrane-associated guanylate kinase, WW and PDZ domain-containing protein 1 isoform X1 [K05631]
- CDH1 (120757590): cadherin-1 [K05689]
- 120758534: actin, cytoplasmic type 5 [K05692]
- ACTB (120759701): actin, cytoplasmic 1 [K05692]
- ACTG1 (120760819): actin, cytoplasmic 2 [K05692]
- PTPRF (120756535): receptor-type tyrosine-protein phosphatase F [K05695; EC 3.1.3.48]
- PTPN6 (120748839): tyrosine-protein phosphatase non-receptor type 6 [K05697; EC 3.1.3.48]
- ACTN1 (120753895): alpha-actinin-1 isoform X2 [K05699]
- VCL (120755582): vinculin isoform X1 [K05700]
- TJP1 (120758914): tight junction protein ZO-1 isoform X1 [K05701]
- AFDN (120750882): afadin isoform X1 [K05702]
- FYN (120749766): tyrosine-protein kinase Fyn isoform X1 [K05703; EC 2.7.10.2]
- FGR (120763110): tyrosine-protein kinase Fgr isoform X1 [K05703; EC 2.7.10.2]
- SRC (120760123): proto-oncogene tyrosine-protein kinase Src isoform X1 [K05704; EC 2.7.10.2]
- ITGB1 (120749084): integrin beta-1 isoform X1 [K05719]
- PTK2 (120762784): focal adhesion kinase 1 isoform X1 [K05725; EC 2.7.10.2]
- BCAR1 (120757726): breast cancer anti-estrogen resistance protein 1 isoform X1 [K05726]
- CSK (120758931): tyrosine-protein kinase CSK [K05728; EC 2.7.10.4]
- 120747838: LOW QUALITY PROTEIN: proto-oncogene vav-like [K05730]
- VAV3 (120756567): guanine nucleotide exchange factor VAV3 isoform X1 [K05730]
- VAV2 (120761615): guanine nucleotide exchange factor VAV2 isoform X2 [K05730]
- 120750162: serine/threonine-protein kinase PAK 3-like [K05733; EC 2.7.11.1]
- 120761930: serine/threonine-protein kinase PAK 3-like [K05733; EC 2.7.11.1]
- 120761941: serine/threonine-protein kinase PAK 3-like [K05733; EC 2.7.11.1]
- PAK3 (120762161): serine/threonine-protein kinase PAK 3 [K05733; EC 2.7.11.1]
- 120764542: LOW QUALITY PROTEIN: serine/threonine-protein kinase PAK 3-like [K05733; EC 2.7.11.1]
- 120764589: serine/threonine-protein kinase PAK 3-like [K05733; EC 2.7.11.1]
- 120765810: serine/threonine-protein kinase PAK 3-like [K05733; EC 2.7.11.1]
- 120765811: serine/threonine-protein kinase PAK 3-like [K05733; EC 2.7.11.1]
- 120765814: serine/threonine-protein kinase PAK 1-like [K05733; EC 2.7.11.1]
- 120765826: serine/threonine-protein kinase PAK 3-like [K05733; EC 2.7.11.1]
- 120765827: serine/threonine-protein kinase PAK 3-like [K05733; EC 2.7.11.1]
- 120765828: serine/threonine-protein kinase PAK 3-like [K05733; EC 2.7.11.1]
- 120765834: serine/threonine-protein kinase PAK 3-like [K05733; EC 2.7.11.1]
- 120765835: serine/threonine-protein kinase PAK 3-like [K05733; EC 2.7.11.1]
- 120765841: serine/threonine-protein kinase PAK 1-like [K05733; EC 2.7.11.1]
- PAK4 (120747832): serine/threonine-protein kinase PAK 4 [K05734; EC 2.7.11.1]
- PAK6 (120753710): serine/threonine-protein kinase PAK 6 isoform X1 [K05735; EC 2.7.11.1]
- GIT1 (120761383): ARF GTPase-activating protein GIT1 isoform X1 [K05737]
- ARPC5 (120756693): actin-related protein 2/3 complex subunit 5 [K05754]
- ARPC5L (120761661): actin-related protein 2/3 complex subunit 5-like protein [K05754]
- ARPC4 (120758167): actin-related protein 2/3 complex subunit 4 [K05755]
- ARPC3 (120760594): actin-related protein 2/3 complex subunit 3 [K05756]
- ARPC1A (120759547): actin-related protein 2/3 complex subunit 1A [K05757]
- ARPC1B (120759548): actin-related protein 2/3 complex subunit 1B [K05757]
- ARPC2 (120755490): actin-related protein 2/3 complex subunit 2 isoform X1 [K05758]
- PXN (120760535): paxillin isoform X1 [K05760]
- RDX (120747727): radixin isoform X1 [K05762]
- MSN (120764832): moesin isoform X1 [K05763]
- LYN (120755563): tyrosine-protein kinase Lyn isoform X1 [K05854; EC 2.7.10.2]
- LCK (120763062): tyrosine-protein kinase Lck [K05856; EC 2.7.10.2]
- PLCG2 (120757825): 1-phosphatidylinositol 4,5-bisphosphate phosphodiesterase gamma-2 isoform X1 [K05859; EC 3.1.4.11]
- PRKCI (120757030): protein kinase C iota type [K06069; EC 2.7.11.13]
- NECTIN1 (120762631): nectin-1 isoform X1 [K06081]
- LMO7 (120749055): F-box protein 20 [K06084]
- SSX2IP (120756465): synovial sarcoma, X breakpoint 2 interacting protein [K06085]
- SORBS1 (120755822): sorbin and SH3 domain containing protein 1 [K06086]
- PARD6A (120757551): partitioning defective 6 homolog alpha isoform X1 [K06093]
- PARD6B (120760294): partitioning defective 6 homolog beta [K06093]
- 120763355: partitioning defective 6 homolog gamma-like [K06093]
- MPDZ (120765135): multiple PDZ domain protein isoform X1 [K06095]
- TJP2 (120765110): tight junction protein ZO-2 isoform X1 [K06098]
- CASK (120749351): peripheral plasma membrane protein CASK isoform X1 [K06103; EC 2.7.11.1]
- SPTAN1 (120761915): spectrin alpha chain, non-erythrocytic 1 isoform X1 [K06114]
- SPTBN1 (120749790): spectrin beta chain, non-erythrocytic 1 [K06115]
- SPTBN5 (120753911): spectrin beta chain, non-erythrocytic 5 [K06115]
- PDPK1 (120759544): 3-phosphoinositide-dependent protein kinase 1 isoform X1 [K06276; EC 2.7.11.1]
- CD2 (120749254): T-cell surface antigen CD2 [K06449]
- ITGB2 (120755000): integrin beta-2 [K06464]
- CD28 (120755254): T-cell-specific surface glycoprotein CD28 [K06470]
- ITGA4 (120754962): integrin alpha-4 [K06483]
- NCAM2 (120749061): neural cell adhesion molecule 2 [K06491]
- NCAM1 (120762496): neural cell adhesion molecule 1 isoform X9 [K06491]
- ITGB3 (120763837): integrin beta-3 isoform X1 [K06493]
- 120764265: SLAM family member 7-like isoform X1 [K06511]
- CD96 (120749202): T-cell surface protein tactile [K06517]
- CD226 (120764960): LOW QUALITY PROTEIN: CD226 antigen [K06567]
- NECTIN3 (120748886): nectin-3 isoform X1 [K06592]
- NECTIN4 (120748022): nectin-4 [K06593]
- ABL1 (120761579): tyrosine-protein kinase ABL1 isoform X1 [K06619; EC 2.7.10.2]
- NRP1 (120754614): neuropilin-1 isoform X1 [K06724]
- JAM2 (120748527): junctional adhesion molecule B isoform X1 [K06735]
- CDH2 (120763900): cadherin-2 [K06736]
- ROBO1 (120748439): roundabout homolog 1 isoform X1 [K06753]
- ROBO2 (120748747): roundabout homolog 2 isoform X1 [K06754]
- ROBO3 (120762470): roundabout homolog 3 [K06755]
- NRCAM (120751382): neuronal cell adhesion molecule [K06756]
- NFASC (120762955): neurofascin [K06757]
- CNTN1 (120751730): contactin-1 [K06759]
- CNTN2 (120762683): contactin-2 [K06760]
- MPZ (120748331): LOW QUALITY PROTEIN: myelin protein P0 [K06770]
- PTPRD (120765148): receptor-type tyrosine-protein phosphatase delta [K06777; EC 3.1.3.48]
- PTPRS (120763342): receptor-type tyrosine-protein phosphatase S [K06778; EC 3.1.3.48]
- CADM3 (120764323): cell adhesion molecule 3 [K06780]
- CADM1 (120762513): cell adhesion molecule 1 isoform X1 [K06781]
- CADM2 (120748781): cell adhesion molecule 2 isoform X1 [K06782]
- ROBO4 (120762594): roundabout homolog 4 isoform X1 [K06784]
- JAM3 (120762533): junctional adhesion molecule C [K06785]
- IGSF5 (120749275): immunoglobulin superfamily member 5 isoform X1 [K06786]
- 120762658: endothelial cell adhesion molecule [K06787]
- CXADR (120748977): coxsackievirus and adenovirus receptor isoform X1 [K06788]
- CLMP (120762664): adipocyte-specific adhesion molecule [K06789]
- NRP2 (120755359): neuropilin-2 isoform X1 [K06819]
- PLXNA4 (120751668): plexin A [K06820]
- PLXNA1 (120758137): plexin A [K06820]
- PLXNA2 (120762714): plexin A [K06820]
- SLIT1 (120755785): slit homolog 1 protein isoform X1 [K06838]
- SLIT2 (120752719): slit homolog 2 protein [K06839]
- NTN3 (120759910): netrin-3 [K06843]
- NTN1 (120760888): netrin-1 [K06843]
- SLIT3 (120759088): slit homolog 3 protein isoform X2 [K06850]
- FOXO1 (120748904): forkhead box protein O1 [K07201]
- PTPN11 (120760473): tyrosine-protein phosphatase non-receptor type 11 [K07293; EC 3.1.3.48]
- LCP2 (120759251): lymphocyte cytosolic protein 2 [K07361]
- TUBAL3 (120751692): tubulin alpha chain-like 3 [K07374]
- TUBA8 (120752423): tubulin alpha-8 chain isoform X1 [K07374]
- 120754853: tubulin alpha-4A chain-like [K07374]
- 120754957: tubulin alpha-5 chain [K07374]
- 120757006: tubulin alpha-3 chain-like isoform X1 [K07374]
- 120762739: tubulin alpha-8 chain [K07374]
- 120764463: tubulin alpha-1B chain [K07374]
- TUBA1A (120764464): tubulin alpha-1A chain [K07374]
- 120764465: tubulin alpha-1C chain [K07374]
- 120750287: tubulin beta [K07375]
- TUBB6 (120751237): tubulin beta [K07375]
- 120751773: tubulin beta [K07375]
- TUBB3 (120757908): tubulin beta [K07375]
- TUBB1 (120760196): tubulin beta [K07375]
- TUBB4B (120761639): tubulin beta [K07375]
- NLGN4X (120749108): neuroligin-4, X-linked isoform X1 [K07378]
- NLGN1 (120757066): neuroligin-1 isoform X1 [K07378]
- NLGN3 (120762075): neuroligin-3 isoform X1 [K07378]
- CNTNAP1 (120763738): contactin associated protein 1 [K07379]
- CNTNAP2 (120749886): contactin associated protein-like 2 [K07380]
- UNC5C (120753272): netrin receptor unc-5 [K07521]
- UNC5B (120755997): netrin receptor unc-5 [K07521]
- UNC5A (120759246): netrin receptor unc-5 [K07521]
- UNC5D (120763978): netrin receptor unc-5 [K07521]
- LRRC4C (120754563): netrin-G1 ligand [K07523]
- SRGAP1 (120751532): SLIT-ROBO Rho GTPase-activating protein 1 isoform X1 [K07526]
- SRGAP3 (120758130): SLIT-ROBO Rho GTPase-activating protein 3 isoform X1 [K07526]
- SRGAP2 (120762722): SLIT-ROBO Rho GTPase-activating protein 2 isoform X1 [K07526]
- RAP1B (120751456): Ras-related protein Rap-1B [K07836]
- ARF6 (120754386): ADP-ribosylation factor 6 [K07941]
- 120749371: SH2 domain-containing protein 1B [K07989]
- SH2D1A (120762084): SH2 domain-containing protein 1A [K07990]
- EZR (120749813): ezrin [K08007]
- RAPGEF2 (120752511): rap guanine nucleotide exchange factor 2 isoform X1 [K08018]
- RAPGEF6 (120759090): rap guanine nucleotide exchange factor 6 isoform X1 [K08020]
- PTPRZ1 (120751370): receptor-type tyrosine-protein phosphatase zeta [K08114; EC 3.1.3.48]
- TRIO (120757195): triple functional domain protein isoform X1 [K08810; EC 2.7.11.1]
- ANK2 (120752507): ankyrin-2 isoform X2 [K09255]
- ANK3 (120756167): ankyrin-3 isoform X7 [K09259]
- MYH9 (120752177): myosin-9 [K10352]
- MYH11 (120759740): myosin-11 isoform X1 [K10352]
- MYH10 (120760999): myosin-10 isoform X1 [K10352]
- 120760343: dynein light chain LC8-type [K10418]
- DYNLL2 (120761189): dynein light chain LC8-type [K10418]
- MAP2 (120755220): microtubule-associated protein 2 [K10430]
- MYL9 (120760134): myosin regulatory light polypeptide 9 [K12755]
- 120758110: myosin regulatory light chain 2, smooth muscle minor isoform isoform X1 [K12757]
- 120758125: myosin regulatory light chain 2, smooth muscle minor isoform [K12757]
- CD2AP (120750776): CD2-associated protein [K13738]
- DOK1 (120753507): docking protein 1 [K14752]
- RIMS1 (120750912): regulating synaptic membrane exocytosis protein 1 isoform X2 [K15291]
- ERC1 (120751473): ELKS\/Rab6-interacting\/CAST family member 1 isoform X1 [K16072]
- LRFN5 (120754740): leucine-rich repeat and fibronectin type-III domain-containing protein 5 [K16358]
- CRTAM (120762475): cytotoxic and regulatory T-cell molecule [K16361]
- GLDN (120758589): gliomedin [K16364]
- IQGAP1 (120758594): ras GTPase-activating-like protein IQGAP1 [K16848]
- ACTR2 (120749920): actin-related protein 2 isoform X1 [K17260]
- MBP (120749833): myelin basic protein isoform X1 [K17269]
- PRKCQ (120752196): protein kinase C theta type [K18052; EC 2.7.11.13]
- NPHS2 (120756554): podocin [K18268]
- ACTR3B (120754994): actin-related protein 3B [K18584]
- ACTR3 (120755166): actin-related protein 3 [K18584]
- PMP22 (120760965): peripheral myelin protein 22 [K19289]
- PRKCB (120759616): protein kinase C beta type isoform X1 [K19662; EC 2.7.11.13]
- MTSS2 (120757759): protein MTSS 2 isoform X1 [K20128]
- MTSS1 (120761646): protein MTSS 1 isoform X1 [K20128]
- DOK2 (120763975): docking protein 2 [K20234]
- GRIP1 (120751449): glutamate receptor-interacting protein 1 isoform X1 [K20251]
- GRIP2 (120758217): glutamate receptor-interacting protein 2 isoform X1 [K20251]
- CASKIN1 (120759531): caskin-1 isoform X1 [K21952]
- CASKIN2 (120761039): LOW QUALITY PROTEIN: caskin-2 [K21952]
- WASL (120751784): actin nucleation-promoting factor WASL isoform X1 [K23612]
- 120747641: spectrin beta, non-erythrocytic 2 [K23932]
- EPB41L2 (120751084): band 4.1-like protein 1/2/3 [K23961]
- EPB41L3 (120756152): band 4.1-like protein 1/2/3 [K23961]
- EPB41L1 (120759958): band 4.1-like protein 1/2/3 [K23961]
- MPP3 (120763667): MAGUK p55 subfamily member 3 [K24049]
- 120753038: myelin P2 protein [K24977]
- SLITRK1 (120748717): SLIT and NTRK-like protein 1 [K25832]
- SLITRK2 (120762145): SLIT and NTRK-like protein 2 [K25833]
- SLITRK3 (120757306): SLIT and NTRK-like protein 3 [K25834]
- SLITRK5 (120748816): SLIT and NTRK-like protein 5 [K25836]
- SLITRK6 (120748898): SLIT and NTRK-like protein 6 [K25837]
- KIRREL3 (120762527): kin of IRRE-like protein 3 isoform X1 [K25874]
- PPFIA2 (120752181): LOW QUALITY PROTEIN: liprin-alpha-2 [K26226]
- PPFIA1 (120753664): liprin-alpha-1 isoform X1 [K26226]
- PPFIA4 (120762837): liprin-alpha-4 isoform X1 [K26226]
- 120762482: junctional adhesion molecule-like [K28137]
- PALS2 (120752268): MAGUK p55 subfamily member 6 [K28619]
